Methane metabolism - Gallibacterium salpingitidis
KEGG pathway gss00680
Organism: Gallibacterium salpingitidis (Prokaryotes > Bacteria > other Gammaproteobacteria > Gallibacterium)
The steps and any description are KEGG's general ones. This genome's genes are matched to them by orthology.
Class: Metabolism > Energy metabolism

Methane is metabolized principally by methanotrophs and methanogens in the global carbon cycle. Methanotrophs consume methane as the only source of carbon, while methanogens produce methane as a metabolic byproduct. Methylotrophs, which are microorganisms that can obtain energy for growth by oxidizing one-carbon compounds, such as methanol and methane, are situated between methanotrophs and methanogens. Methanogens can obtain energy for growth by converting a limited number of substrates to methane under anaerobic conditions. Three types of methanogenic pathways are known: CO2 to methane, methanol to methane, and acetate to methane. Methanogens use 2-mercaptoethanesulfonate (CoM; coenzyme M) as the terminal methyl carrier in methanogenesis and have four enzymes for CoM biosynthesis. Coenzyme B-Coenzyme M heterodisulfide reductase (Hdr), requiring for the final reaction steps of methanogenic pathway, is divided into two types: cytoplasmic HdrABC in most methanogens and membrane-bound HdrED in Methanosarcina species. In methanotrophs and methyltrophs methane is oxidized to form formaldehyde, which is at the diverging point for further oxidation to CO2 for energy source and assimilation for biosynthesis. There are three pathways that convert formaldehyde to C2 or C3 compounds: serine pathway, ribulose monophosphate pathway, and xylulose monophosphate pathway. The first two pathways are found in prokaryotes and the third is found in yeast. As a special case of methylotrophs, various amines can be used as carbon sources in trimethylamine metabolism.

Serine biosynthesis, glycerate-3P => serine (module M00020, complete in this genome)
Step 1: 3-Phospho-D-glycerate => 3-Phosphonooxypyruvate. 3-Phospho-D-glycerate + NAD+ <=> 3-Phosphonooxypyruvate + NADH + H+ (R01513, EC 1.1.1.95). Catalysed by D-3-phosphoglycerate dehydrogenase / 2-oxoglutarate reductase: serA (NYR30_12905).
Step 2: 3-Phosphonooxypyruvate => O-Phospho-L-serine. O-Phospho-L-serine + 2-Oxoglutarate <=> 3-Phosphonooxypyruvate + L-Glutamate (R04173, EC 2.6.1.52). Catalysed by phosphoserine aminotransferase: serC (NYR30_02975).
Step 3: O-Phospho-L-serine => L-Serine. O-Phospho-L-serine + H2O <=> L-Serine + Orthophosphate (R00582, EC 3.1.3.3). Catalysed by phosphoserine phosphatase: serB (NYR30_07225).

Formaldehyde assimilation, serine pathway (module M00346, partly present)
Step 1: Glycine => L-Serine. 5,10-Methylenetetrahydrofolate + Glycine + H2O <=> Tetrahydrofolate + L-Serine (R00945, EC 2.1.2.1). Catalysed by glycine hydroxymethyltransferase: NYR30_02230.
Step 2: L-Serine => Hydroxypyruvate. Reaction R00588. No gene is listed for this step.
Step 3: Hydroxypyruvate => D-Glycerate. D-Glycerate + NAD+ <=> Hydroxypyruvate + NADH + H+ (R01388, EC 1.1.1.29). Catalysed by glycerate dehydrogenase: NYR30_05895.
Step 4: D-Glycerate => 2-Phospho-D-glycerate. Reaction R08572. No gene is listed for this step.
Step 5: 2-Phospho-D-glycerate <=> Phosphoenolpyruvate. 2-Phospho-D-glycerate <=> Phosphoenolpyruvate + H2O (R00658, EC 4.2.1.11). Catalysed by enolase 1/2/3: eno (NYR30_11625).
Step 6: Phosphoenolpyruvate => Oxaloacetate. Orthophosphate + Oxaloacetate <=> H2O + Phosphoenolpyruvate + CO2 (R00345, EC 4.1.1.31). Catalysed by phosphoenolpyruvate carboxylase: ppc (NYR30_04865).
Step 7: Oxaloacetate => (S)-Malate. (S)-Malate + NAD+ <=> Oxaloacetate + NADH + H+ (R00342, EC 1.1.1.37). Catalysed by malate dehydrogenase: mdh (NYR30_06565).
Step 8: (S)-Malate => L-Malyl-CoA. Reaction R01256. No gene is listed for this step.
Step 9: L-Malyl-CoA => Glyoxylate. Reaction R00473. No gene is listed for this step.
Step 10: Glyoxylate => Glycine. Reaction R00588. No gene is listed for this step.

Formaldehyde assimilation, xylulose monophosphate pathway (module M00344, partly present)
Step 1: Formaldehyde => Glycerone. Reaction R01440. No gene is listed for this step.
Step 2: Glycerone => Glycerone phosphate. Reaction R01011. No gene is listed for this step.
Step 3: Glycerone phosphate <=> D-Fructose 1,6-bisphosphate. D-Fructose 1,6-bisphosphate <=> Glycerone phosphate + D-Glyceraldehyde 3-phosphate (R01068, EC 4.1.2.13). Catalysed by fructose-bisphosphate aldolase, class II: fbaA (NYR30_13495).
Step 4: D-Fructose 1,6-bisphosphate => D-Fructose 6-phosphate. D-Fructose 1,6-bisphosphate + H2O <=> D-Fructose 6-phosphate + Orthophosphate (R00762, EC 3.1.3.11). Catalysed by fructose-1,6-bisphosphatase II: glpX (NYR30_00735); fructose-1,6-bisphosphatase I: fbp (NYR30_05750).

Further reactions
* Acetate <=> Acetyl phosphate. ATP + Acetate <=> ADP + Acetyl phosphate (R00315, EC 2.7.2.1). Catalysed by acetate kinase: NYR30_05150.
* Acetyl phosphate <=> Acetyl-CoA. Acetyl-CoA + Orthophosphate <=> CoA + Acetyl phosphate (R00230, EC 2.3.1.8). Catalysed by phosphate acetyltransferase: pta (NYR30_05155).
* Acetate <=> Acetyl-CoA. ATP + Acetate + CoA <=> AMP + Diphosphate + Acetyl-CoA (R00235, EC 6.2.1.1). Catalysed by acetyl-CoA synthetase: acs (NYR30_08960).
* (2R)-3-Sulfolactate => 3-Sulfopyruvate. (2R)-3-Sulfolactate + NAD+ <=> 3-Sulfopyruvate + NADH + H+ (R07136, EC 1.1.1.37). Catalysed by malate dehydrogenase: mdh.
* D-Fructose 6-phosphate => D-Fructose 1,6-bisphosphate. ATP + D-Fructose 6-phosphate <=> ADP + D-Fructose 1,6-bisphosphate (R00756, EC 2.7.1.11). Catalysed by 6-phosphofructokinase 1: pfkA (NYR30_03055).
* L-Serine => 5,10-Methylenetetrahydromethanopterin. L-Serine + 5,6,7,8-Tetrahydromethanopterin <=> 5,10-Methylenetetrahydromethanopterin + Glycine + H2O (R09099, EC 2.1.2.1). Catalysed by glycine hydroxymethyltransferase: NYR30_02230.
* 2-Phospho-D-glycerate <=> 3-Phospho-D-glycerate (R01518, EC 5.4.2.11). Catalysed by 2,3-bisphosphoglycerate-dependent phosphoglycerate mutase: NYR30_11305.
* Formate => CO2. Formate + NAD+ <=> H+ + CO2 + NADH (R00519, EC 1.17.1.9). Catalysed by formate dehydrogenase iron-sulfur subunit: fdxH (NYR30_09140); formate dehydrogenase subunit gamma: NYR30_09135.

Compounds on the reference map, across all species
CO2; Pyruvate; Acetyl-CoA; Acetate; Oxaloacetate; Glycine; Glyoxylate; Formate; L-Serine; Formaldehyde; Phosphoenolpyruvate; L-Tyrosine; D-Fructose 6-phosphate; Tetrahydrofolate; Glycerone phosphate; D-Glyceraldehyde 3-phosphate; Methanol; 5,10-Methylenetetrahydrofolate; (S)-Malate; Hydroxypyruvate; Glycerone; 3-Phospho-D-glycerate; D-Ribulose 5-phosphate; Methylamine; Acetyl phosphate; D-Xylulose 5-phosphate; CO; D-Glycerate; 2-Oxoadipate; D-Fructose 1,6-bisphosphate; Tyramine; Dimethylamine; Trimethylamine; Sulfoacetaldehyde; 2-Phospho-D-glycerate; Methanofuran; Coenzyme F420; Formylmethanofuran; O-Phospho-L-serine; S-Formylglutathione; N-Methyl-L-glutamate; Reduced coenzyme F420; Trimethylamine N-oxide; 5,6,7,8-Tetrahydromethanopterin; 5-Formyl-5,6,7,8-tetrahydromethanopterin; Methane; 3-Phosphonooxypyruvate; Coenzyme M; 2-(Methylthio)ethanesulfonate; 5,10-Methenyltetrahydromethanopterin; L-Malyl-CoA; 5,10-Methylenetetrahydromethanopterin; 5-Methyl-5,6,7,8-tetrahydromethanopterin; Coenzyme B; 5-Amino-6-(1-D-ribitylamino)uracil; Coenzyme M 7-mercaptoheptanoylthreonine-phosphate heterodisulfide; 3-Sulfopyruvate; D-arabino-Hex-3-ulose 6-phosphate; (2R)-O-Phospho-3-sulfolactate; (2R)-3-Sulfolactate; S-(Hydroxymethyl)glutathione; (R)-(Homo)2-citrate; 2-Oxopimelate; 2-Oxosuberate; 7-Oxoheptanoic acid; 7-Mercaptoheptanoic acid; 7-Mercaptoheptanoylthreonine; (-)-threo-Iso(homo)2-citrate; (R)-(Homo)3-citrate; (-)-threo-Iso(homo)3-citrate; 5-Methyl-H4SPT; Tetrahydrosarcinapterin; Coenzyme F420-3; Coenzyme F420-1; Coenzyme F420-0; 7,8-Didemethyl-8-hydroxy-5-deazariboflavin; (2S)-Lactyl-2-diphospho-5'-guanosine; (2S)-2-Phospholactate; cis-(Homo)2-aconitate; cis-(Homo)3-aconitate; gamma-Glutamyltyramine; (5-Formylfuran-3-yl)methyl phosphate; [5-(Aminomethyl)furan-3-yl]methyl phosphate; [5-(Aminomethyl)furan-3-yl]methyl diphosphate; (4-{4-[2-(gamma-L-Glutamylamino)ethyl]phenoxymethyl}furan-2-yl)methanamine; 5-Amino-5-(4-hydroxybenzyl)-6-(D-ribitylimino)-5,6-dihydrouracil; Dehydro coenzyme F420-0; Enolpyruvoyl-2-diphospho-5'-guanosine

Modules complete in this genome
* Serine biosynthesis, glycerate-3P => serine (M00020)

Related pathways
* Glycolysis / Gluconeogenesis; Pentose phosphate pathway; Glycine, serine and threonine metabolism; Lysine biosynthesis; Glyoxylate and dicarboxylate metabolism; Other carbon fixation pathways; Riboflavin metabolism; Folate biosynthesis; Nitrogen metabolism; Sulfur metabolism
